Tyrosine metabolism - Candidatus Nitrospira kreftii
KEGG pathway nkf00350
Organism: Candidatus Nitrospira kreftii (Prokaryotes > Bacteria > Nitrospirota > Nitrospira)
The steps and any description are KEGG's general ones. This genome's genes are matched to them by orthology.
Class: Metabolism > Amino acid metabolism

Reactions
  L-Tyrosine <=> 3-(4-Hydroxyphenyl)pyruvate. L-Tyrosine + 2-Oxoglutarate <=> 3-(4-Hydroxyphenyl)pyruvate + L-Glutamate (R00734, EC 2.6.1.1, 2.6.1.9). Catalysed by aspartate aminotransferase: Nkreftii_001900; histidinol-phosphate aminotransferase: Nkreftii_003578.
  3,4-Dihydroxyphenylacetaldehyde => 3,4-Dihydroxyphenylacetate. 3,4-Dihydroxyphenylacetaldehyde + NAD+ + H2O <=> 3,4-Dihydroxyphenylacetate + NADH + H+ (R03300, EC 1.2.1.39). Catalysed by phenylacetaldehyde dehydrogenase: Nkreftii_003635.
  4-Hydroxyphenylacetaldehyde <=> 4-Hydroxyphenylacetate. 4-Hydroxyphenylacetaldehyde + NAD+ + H2O <=> 4-Hydroxyphenylacetate + NADH + H+ (R02695, EC 1.2.1.39). Catalysed by phenylacetaldehyde dehydrogenase: Nkreftii_003635.
  4-Hydroxyphenylacetaldehyde => 4-Hydroxyphenylethanol. 4-Hydroxyphenylethanol + NAD+ <=> 4-Hydroxyphenylacetaldehyde + NADH + H+ (R04304, EC 1.1.1.90). Catalysed by aryl-alcohol dehydrogenase: Nkreftii_003315.
  3,4-Dihydroxyphenylethyleneglycol <=> 3,4-Dihydroxymandelaldehyde. 3,4-Dihydroxyphenylethyleneglycol + NAD+ <=> 3,4-Dihydroxymandelaldehyde + NADH + H+ (R04880, EC 1.1.1.1). Catalysed by alcohol dehydrogenase, propanol-preferring: Nkreftii_000824.
